EMBL GEMs Archangium gephyra DSM 2261: Alanine and Aspartate Metabolism
Organism: Archangium gephyra DSM 2261
6 reactions and 11 genes.
The model file names no subsystems; reactions are grouped by the subsystem or pathway that their identifiers have in BiGG, VMH, KEGG or MetaCyc, so a group may be only a fragment of its pathway.

1. Alanine racemase (ALAR), EC 5.1.1.1
   L-Alanine <=> D-Alanine  (cytosol)
   Genes: WP_047854398.1

2. L-alanine transaminase (ALATA_L), EC 2.6.1.2
   2-Oxoglutarate + L-Alanine <=> L-Glutamate + Pyruvate  (cytosol)
   Genes: WP_047855049.1 or WP_053066663.1 or WP_082175456.1

3. Aspartate transaminase (ASPTA), EC 2.6.1.1
   2-Oxoglutarate + L-Aspartate <=> L-Glutamate + Oxaloacetate  (cytosol)
   Genes: WP_047854833.1 or WP_047855049.1 or WP_047856032.1 or WP_047857721.1 or WP_047857870.1 or WP_047858130.1 or WP_082175456.1

4. Aspartate semialdehyde dehydrogenase  irreversible (ASADi), EC 1.2.1.11
   4-Phospho-L-aspartate + H+ + NADPH => L-Aspartate 4-semialdehyde + NADP+ + Phosphate  (cytosol)
   Genes: WP_047858612.1

5. L-asparaginase (ASNN), EC 3.5.1.38
   L-Asparagine + H2O => L-Aspartate + Ammonium  (cytosol)
   Genes: WP_047863281.1

6. L-asparaginase (ASNNpp), EC 3.5.1.38
   L-Asparagine + H2O => L-Aspartate + Ammonium  (periplasm)